Multi-process regulation > phosphatidylinositol and inositol phosphate system > degradation > phosphoinositide 3-phosphatase (PTEN)
Cucumis sativus L., MapMan bin assignment (PLAZA 5.0)

Identifier: 27.5.2.5
Parent bin: Multi-process regulation > phosphatidylinositol and inositol phosphate system > degradation

Genes assigned to this bin (3):
- CsaV3_7G008330
- CsaV3_6G043500
- CsaV3_3G041100
